Protein modification > acetylation > NatB N-terminal acetylase complex > auxiliary component NAA25
Citrus clementina, MapMan bin assignment (PLAZA 5.0)

Identifier: 18.2.2.2
Parent bin: Protein modification > acetylation > NatB N-terminal acetylase complex

Genes assigned to this bin (1):
- LOC18033941 (N-terminal acetyltransferase B complex auxiliary subunit NAA25)
